Urate degradation in Neokomagataea tanensis

Class: Purine metabolism. Proteins placed by automatic annotation (unreviewed entries).

Sub-pathway: (S)-allantoin from urate
Step 3 of 3: 2-oxo-4-hydroxy-4-carboxy-5-ureidoimidazoline decarboxylase (EC 4.1.1.97). Genes: uraD (D5366_09750, A0A4Y6V971)
  5-hydroxy-2-oxo-4-ureido-2,5-dihydro-1H-imidazole-5-carboxylate + H(+) = (S)-allantoin + CO2 [RHEA:26301]
